Amino acid metabolism > biosynthesis > aspartate family > aspartate-derived amino acids > isoleucine
Vanilla planifolia, MapMan bin assignment (PLAZA 5.0)

Identifier: 4.1.2.2.8
Parent bin: Amino acid metabolism > biosynthesis > aspartate family > aspartate-derived amino acids
Child terms with annotated genes: Amino acid metabolism > biosynthesis > aspartate family > aspartate-derived amino acids > isoleucine > threonine reactive imine intermediate deaminase (RidA) (1); Amino acid metabolism > biosynthesis > aspartate family > aspartate-derived amino acids > isoleucine > methionine gamma-lyase (3); Amino acid metabolism > biosynthesis > aspartate family > aspartate-derived amino acids > isoleucine > acetolactate synthase complex (4); Amino acid metabolism > biosynthesis > aspartate family > aspartate-derived amino acids > isoleucine > ketol-acid reductoisomerase (1); Amino acid metabolism > biosynthesis > aspartate family > aspartate-derived amino acids > isoleucine > dihydroxy-acid dehydratase (3); Amino acid metabolism > biosynthesis > aspartate family > aspartate-derived amino acids > isoleucine > valine/leucine/isoleucine aminotransferase (5)

Amino acid metabolism > biosynthesis > aspartate family > aspartate-derived amino acids > isoleucine > threonine reactive imine intermediate deaminase (RidA) (1):
- HPP92_004132

Amino acid metabolism > biosynthesis > aspartate family > aspartate-derived amino acids > isoleucine > methionine gamma-lyase (3):
HPP92_003298 HPP92_014941 HPP92_014987

Amino acid metabolism > biosynthesis > aspartate family > aspartate-derived amino acids > isoleucine > acetolactate synthase complex (4):
- HPP92_000885
- HPP92_001832
- HPP92_004961
- HPP92_011448

Amino acid metabolism > biosynthesis > aspartate family > aspartate-derived amino acids > isoleucine > ketol-acid reductoisomerase (1):
HPP92_020168

Amino acid metabolism > biosynthesis > aspartate family > aspartate-derived amino acids > isoleucine > dihydroxy-acid dehydratase (3):
- HPP92_025731
- HPP92_025762
- HPP92_025735

Amino acid metabolism > biosynthesis > aspartate family > aspartate-derived amino acids > isoleucine > valine/leucine/isoleucine aminotransferase (5):
- HPP92_007714
- HPP92_008276
- HPP92_020622
- HPP92_023758
- HPP92_023761
